indole-3-acetate inactivation VIII

Organism: Prunus avium
Source: SweetcherryCyc enzyme list, placed on PMN pathways by enzyme name (computationally predicted pathway/genome database)

Reactions in order:
1. (indol-3-yl)acetate + L-phenylalanine + ATP => H+ + indole-3-acetyl-phenylalanine + AMP + diphosphate (EC 6.3; RXN-9084)
   enzyme: indole-3-acetyl-phenylalanine synthetase, encoded by PAV_SC0000049.1_G070.1.MK, PAV_SC0000848.1_G820.1.MK, PAV_SC0001422.1_G120.1.MK, PAV_SC0001540.1_G090.1.MK, PAV_SC0000269.1_G440.1.MK
2. (indol-3-yl)acetate + L-valine + ATP => H+ + indole-3-acetyl-valine + AMP + diphosphate (EC 6.3; RXN-9083)
   enzyme: indole-3-acetyl-valine synthetase, encoded by PAV_SC0000049.1_G070.1.MK, PAV_SC0001422.1_G120.1.MK, PAV_SC0000269.1_G440.1.MK
3. (indol-3-yl)acetate + L-glutamine + ATP => H+ + indole-3-acetyl-glutamine + AMP + diphosphate (EC 6.3; RXN-2948)
   enzyme: indole-3-acetyl-glutamine synthetase, encoded by PAV_SC0000848.1_G820.1.MK, PAV_SC0001540.1_G090.1.MK, PAV_SC0000269.1_G440.1.MK
   follows step 1
4. (indol-3-yl)acetate + L-glutamate + ATP => H+ + indole-3-acetyl-glutamate + AMP + diphosphate (EC 6.3; RXN-2947)
   enzyme: indole-3-acetyl-glutamate synthetase, encoded by PAV_SC0000049.1_G070.1.MK, PAV_SC0000848.1_G820.1.MK, PAV_SC0001422.1_G120.1.MK, PAV_SC0001540.1_G090.1.MK, PAV_SC0000269.1_G440.1.MK
   follows step 1, 2
5. (indol-3-yl)acetate + L-aspartate + ATP => H+ + indole-3-acetyl-L-aspartate + AMP + diphosphate (EC 6.3; RXN-2946)
   enzyme: indole-3-acetyl-aspartate synthetase, encoded by PAV_SC0000049.1_G070.1.MK, PAV_SC0000848.1_G820.1.MK, PAV_SC0001422.1_G120.1.MK, PAV_SC0001540.1_G090.1.MK, PAV_SC0000269.1_G440.1.MK
   follows step 1, 2, 3
6. (indol-3-yl)acetate + L-alanine + ATP => H+ + indole-3-acetyl-L-alanine + AMP + diphosphate (EC 6.3; RXN-2944)
   enzyme: indole-3-acetyl-alanine synthetase, encoded by PAV_SC0000848.1_G820.1.MK, PAV_SC0001540.1_G090.1.MK, PAV_SC0000269.1_G440.1.MK
   follows step 1, 2, 3, 4
7. (indol-3-yl)acetate + L-leucine + ATP => H+ + indole-3-acetyl-L-leucine + diphosphate + AMP (EC 6.3; RXN-2945)
   no enzyme is linked to this step in the database
   follows step 1, 2, 3, 4, 5

Genes (5): PAV_SC0000049.1_G070.1.MK, GH3.9, GH3.1, PAV_SC0001540.1_G090.1.MK, DFL1

Identifier: PWY-6219
Synonyms: IAA-amino acid conjugate biosynthesis; indole-3-acetyl-amino acid conjugate biosynthesis; IAA-amide conjugate biosynthesis
Pathway class: Indole-3-acetate Inactivation
Evidence in the reference record: experimental
References: PMID 15659623

Summary (from the reference record of this pathway):
Indole-3-acetic acid (IAA), a prevalent form of auxin, is an important phytohormone that affects many aspects of plant development throughout the whole plant life cycle. IAA also plays a crucial role in allowing plants to respond to the biotic and abiotic stimuli they encounter [PMID 15749753]. IAA is subject to a number of biochemical modifications that regulate its activity and allow plants to fine tune their levels of active auxin [PMID 15749753]. IAA can be conjugated to a number of amino acids through the activity of enzymes with structural similarity to the firefly luciferase family of adenylate forming enzymes [PMID 15659623]. Some of these amino acid modifications can be reversed through the activity of amido hydrolases [PMID 7792259, 10072397], suggesting that some compounds, such as IAA-alanine and IAA-leucine, are storage forms of auxin that can be metabolized to contribute to the pool of free auxin [PMID 15659623]. Other IAA-amino acid conjugates, such as IAA-aspartate, are targeted for further breakdown ([PMID 9733548] (see indole-3-acetate degradation IV) and act as intermediates in IAA catabolic pathways. Given the importance of auxin homeostatic maintenance, the transcripts encoding several IAA-amido synthetases are up-regulated in response to applications of free auxin (rev in [PMID 15659623]). Together with an array of other IAA-based modification pathways (see superpathway of indole-3-acetate conjugate biosynthesis), IAA-amino acid conjugation appears to play a vital role in regulating the active levels of a potent phytohormone.
